293424.9 (emmamglass/bacterialvaginosis_interactions): Alanine, aspartate and glutamate metabolism
Organism: uncultured Gardnerella sp.
12 reactions and 15 genes.
The model file names no subsystems; reactions are grouped by the subsystem or pathway that their identifiers have in BiGG, VMH, KEGG or MetaCyc, so a group may be only a fragment of its pathway.
Gene identifiers with a prefix, such as gva:HMPREF0424_1065, appear to be sequence matches in KEGG and can belong to other species.

- D-fructose-6-phosphate + L-Glutamine ⇌ D-Glucosamine phosphate + L-Glutamate in the cytosol. Glucosamine--Fructose-6-Phosphate Aminotransferase (Isomerizing) (EC 2.6.1.16), encoded by gva:HMPREF0424_1065.
- NADP + 2 L-Glutamate ⇌ NADPH + 2-Oxoglutarate + L-Glutamine + H+ in the cytosol. GOGAT (EC 1.4.1.13), encoded by dms:E8L03_11935 or mcg:GL4_3123.
- H2O + NADP + L-Glutamate ⇌ NADPH + NH3 + 2-Oxoglutarate + H+ in the cytosol. Glutamate Dehydrogenase 2 (EC 1.4.1.3, 1.4.1.4), encoded by dms:E8L03_11935 or mcg:GL4_3123.
- 2-Oxoglutarate + L-Alanine ⇌ Pyruvate + L-Glutamate in the cytosol. ALT (EC 2.6.1.2), encoded by gva:HMPREF0424_0819 or gva:HMPREF0424_1311.
- 2-Oxoglutarate + L-Aspartate ⇌ L-Glutamate + Oxaloacetate in the cytosol. 2-oxoglutarate-glutamate aminotransferase (EC 2.6.1.1), encoded by gva:HMPREF0424_1220.
- ATP + NH3 + L-Glutamate → ADP + Phosphate + L-Glutamine + H+ in the cytosol. Glutamate-Ammonia Ligase (EC 6.3.1.2), encoded by gva:HMPREF0424_1140.
- H2O + ATP + L-Aspartate + L-Glutamine → L-Asparagine + PPi + AMP + L-Glutamate + 2 H+ in the cytosol. AS (EC 6.3.5.4), encoded by gva:HMPREF0424_0474.
- H2O + L-Asparagine → NH3 + L-Aspartate in the cytosol. ASNN (EC 3.5.1.1, 3.5.1.38), encoded by frc:KX01_641.
- L-Aspartate + Citrulline + ATP → L-Argininosuccinate + PPi + AMP + 2 H+ in the cytosol. ARGSS (EC 6.3.4.5), encoded by gva:HMPREF0424_0674.
- L-Argininosuccinate ⇌ L-Arginine + Fumarate in the cytosol. 2-(Nomega-L-arginino)succinate arginine-lyase (fumarate-forming) (EC 4.3.2.1), encoded by gva:HMPREF0424_0675.
- L-Aspartate ⇌ D-Aspartate in the cytosol. Aspartate Racemase (EC 5.1.1.13), encoded by gva:HMPREF0424_0465.
- H2O + L-Glutamine → NH3 + L-Glutamate in the cytosol. GLUN (EC 3.5.1.2, 3.5.1.38, 6.3.5.4), encoded by gva:HMPREF0424_0917 or gva:HMPREF0424_0918 or haxi:HAALTHF_04080n.

Genes: gva:HMPREF0424_1065, gva:HMPREF0424_0674, gva:HMPREF0424_0474, gva:HMPREF0424_0917, gva:HMPREF0424_0918, haxi:HAALTHF_04080n, dms:E8L03_11935, mcg:GL4_3123, gva:HMPREF0424_0819, gva:HMPREF0424_1311, gva:HMPREF0424_1220, gva:HMPREF0424_1140, frc:KX01_641, gva:HMPREF0424_0465, gva:HMPREF0424_0675